One subsystem of AGORA2 Clostridium sticklandii DSM 519, a genome-scale metabolic model of Clostridium sticklandii DSM 519, version 2.01: 7 reactions and 7 genes.

reaction | equation | compartment | EC | gene rule | PMID
glutamate racemase | D-Glutamate <=> L-glutamate | cytosol | 5.1.1.3 | 499177.3.2379.peg | -
Glutamine Synthetase | ATP + L-glutamate + Ammonium => ADP + L-glutamine + H+ + phosphate | cytosol | 6.3.1.2 | 499177.3.1222_20.peg | -
glutaminase | L-glutamine + H2O => L-glutamate + Ammonium | cytosol | 1.4.1.13, 1.4.7.1, 3.5.1.2, 3.5.1.38, 4.3.3.6, 6.3.4.2, 6.3.5.2, 6.3.5.4, 6.3.5.5 | 499177.3.1811.peg | -
Glutamate Decarboxylase | L-glutamate + H+ => 4-Aminobutanoate + CO2 | cytosol | 4.1.1.15 | g.1828.peg.2173 or g.1828.peg.1379 | -
L-Glutamate:NADP+ oxidoreductase (transaminating) | 2 L-glutamate + NADP+ <=> 2-Oxoglutarate + L-glutamine + H+ + NADPH | cytosol | 1.4.1.13 | unknown gene and g.1828.peg.1446 | -
glutamate synthase (NADPH) | 2-Oxoglutarate + L-glutamine + H+ + NADPH => 2 L-glutamate + NADP+ | cytosol | 1.4.1.13 | 499177.3.peg.2008 | -
1-pyrroline-5-carboxylate dehydrogenase | 1-Pyrroline-5-carboxylate + 2 H2O + NAD+ => L-glutamate + H+ + NADH | cytosol | 1.5.1.12 | - | -

Subsystem: Glutamate metabolism